One subsystem of EMBL GEMs Domibacillus antri XD80, a genome-scale metabolic model of Domibacillus antri XD80: 4 reactions and 8 genes.
The model file names no subsystems; reactions are grouped by the subsystem or pathway that their identifiers have in BiGG, VMH, KEGG or MetaCyc, so a group may be only a fragment of its pathway.

1. Methylglyoxal synthase, EC 4.2.3.3
   Dihydroxyacetone phosphate => Methylglyoxal + Phosphate  (cytosol)
   Genes: WP_075397514.1 or WP_075398009.1 (can also be spontaneous)

2. Aldose reductase (methylglyoxal), EC 1.1.1.-
   H+ + Methylglyoxal + NADPH => Acetol + NADP+  (cytosol)
   Genes: WP_075396708.1

3. Lactoylglutathione lyase, EC 4.4.1.5
   Reduced glutathione + Methylglyoxal => (R)-S-Lactoylglutathione  (cytosol)
   Genes: WP_075396705.1 or WP_075397437.1

4. Hydroxyacylglutathione hydrolase, EC 3.1.2.6
   H2O + (R)-S-Lactoylglutathione => Reduced glutathione + H+ + D-Lactate  (cytosol)
   Genes: WP_075396819.1 or WP_075397647.1 or WP_075398503.1

Genes: WP_075396708.1, WP_075396819.1, WP_075397647.1, WP_075398503.1, WP_075396705.1, WP_075397437.1, WP_075397514.1, WP_075398009.1

Subsystem: Methylglyoxal Metabolism